A KEGG organism pathway
Organism: Nakamurella antarctica (Prokaryotes > Bacteria > Actinomycetota > Nakamurella)
Genes are placed on KEGG's reference pathway by orthology. The organism may not use every step.
Only part of this genome's gene assignments is listed here.

[Reactions]
- Thiamin monophosphate => Thiamin diphosphate. ATP + Thiamin monophosphate <=> ADP + Thiamin diphosphate (R00617, EC 2.7.4.16). Catalysed by thiamine-monophosphate kinase: EH165_10265.
- Thiamin monophosphate => Thiamine. Thiamin monophosphate + H2O <=> Thiamine + Orthophosphate (R02135, EC 3.1.3.100). Catalysed by ribosome biogenesis GTPase / thiamine phosphate phosphatase: rsgA (EH165_04265).
- Thiamin diphosphate => Thiamin monophosphate. Thiamin diphosphate + H2O <=> Thiamin monophosphate + Orthophosphate (R00615, EC 3.6.1.-). Catalysed by ribosome biogenesis GTPase / thiamine phosphate phosphatase: rsgA.
- Thiamin diphosphate => Thiamin triphosphate. Thiamin diphosphate + ADP <=> Thiamin triphosphate + AMP (R11319, EC 2.7.4.3). Catalysed by adenylate kinase: EH165_11555.
- D-Glyceraldehyde 3-phosphate + Pyruvate => 1-Deoxy-D-xylulose 5-phosphate. Pyruvate + D-Glyceraldehyde 3-phosphate <=> 1-Deoxy-D-xylulose 5-phosphate + CO2 (R05636, EC 2.2.1.7). Catalysed by 1-deoxy-D-xylulose-5-phosphate synthase: dxs (EH165_05570).
- [Enzyme]-cysteine + L-Cysteine => [Enzyme]-S-sulfanylcysteine. [Enzyme]-cysteine + L-Cysteine <=> [Enzyme]-S-sulfanylcysteine + L-Alanine (R07460, EC 2.8.1.7). Catalysed by cysteine desulfurase: EH165_04605.

This pathway is Thiamine metabolism - Nakamurella antarctica.
KEGG pathway nak00730
Class: Metabolism > Metabolism of cofactors and vitamins
